A KEGG organism pathway
Organism: Lolium perenne (perennial ryegrass) (Eukaryotes > Plants > Monocots > Grass family)
The steps and any description are KEGG's general ones. This genome's genes are matched to them by orthology.

[Reaction sequence 1]
Step 1: L-Tryptophan => Tryptamine. L-Tryptophan <=> Tryptamine + CO2 (R00685, EC 4.1.1.105, 4.1.1.28). Catalysed by aromatic-L-amino-acid/L-tryptophan decarboxylase: 127307779, 127314475, 127314479, 127314480, 127314481, 127320993, 127333114, 127333506.
Step 2: Tryptamine => Serotonin. Tryptamine + [Reduced NADPH---hemoprotein reductase] + Oxygen <=> Serotonin + [Oxidized NADPH---hemoprotein reductase] + H2O (R12659, EC 1.14.14.186). Catalysed by tryptamine 5-hydroxylase: 127298490.
Step 3: Serotonin => N-Acetylserotonin. Acetyl-CoA + Serotonin <=> CoA + N-Acetylserotonin (R02911, EC 2.3.1.87). Catalysed by aralkylamine N-acetyltransferase: 127313597, 127318898.
Step 4: N-Acetylserotonin => Melatonin. S-Adenosyl-L-methionine + N-Acetylserotonin <=> S-Adenosyl-L-homocysteine + Melatonin (R03130, EC 2.1.1.4). Catalysed by caffeic acid 3-O-methyltransferase / acetylserotonin O-methyltransferase / flavone 3'-O-methyltransferase: 127314881; acetylserotonin O-methyltransferase, plant: 127327476, 127336650.

[Further reactions]
* 5-Hydroxy-L-tryptophan => Serotonin. 5-Hydroxy-L-tryptophan <=> Serotonin + CO2 (R02701, EC 4.1.1.28). Catalysed by aromatic-L-amino-acid/L-tryptophan decarboxylase: 127307779, 127314475, 127314479, 127314480, 127314481, 127320993, 127333114, 127333506.
* 3-Hydroxyanthranilate => Cinnavalininate. 2 3-Hydroxyanthranilate + 4 Oxygen <=> Cinnavalininate + 2 Superoxide + 2 Hydrogen peroxide + 2 H+ (R02670, EC 1.11.1.6). Catalysed by catalase: 127297202, 127308828, 127313655.
* Indole-3-acetate => 2-Oxoindole-3-acetate. Indole-3-acetate + 2-Oxoglutarate + Oxygen <=> 2-Oxoindole-3-acetate + Succinate + CO2 (R12501, EC 1.14.11.-). Catalysed by 2-oxoglutarate-dependent dioxygenase: 127307351, 127335248.
* Indole-3-acetaldehyde => Indole-3-acetate. Indole-3-acetaldehyde + NAD+ + H2O <=> Indole-3-acetate + NADH + H+ (R02678, EC 1.2.1.3). Catalysed by aldehyde dehydrogenase (NAD+): 127294803, 127299665, 127306282, 127306899, 127306903, 127317280, 127331418, 127335770; aldehyde dehydrogenase family 7 member A1: 127301419.
* Indole-3-acetaldehyde => Indole-3-acetate. Indole-3-acetaldehyde + Oxygen + H2O <=> Indole-3-acetate + Hydrogen peroxide (R02681, EC 1.2.3.7). Catalysed by indole-3-acetaldehyde oxidase: 127292476, 127293769, 127293770, 127314462.
* Indolepyruvate => Indole-3-acetate. Indolepyruvate + NADPH + H+ + Oxygen <=> Indole-3-acetate + NADP+ + H2O + CO2 (R10181, EC 1.14.13.168). Catalysed by indole-3-pyruvate monooxygenase: 127292702, 127292752, 127292772, 127293858, 127295802, 127298134, 127299454, 127303746, 127304750, 127308508, 127308730, 127308731, 127310019, 127312610, 127328775, 127330895, 127333511, 127338573, 127341957, 127342487, 127343116, 127344590, 127347171, 127347172, 127348397, 127348398, 127348453, 127348985, 127349185.
* Indolepyruvate => L-Tryptophan. L-Methionine + Indolepyruvate <=> 4-Methylthio-2-oxobutanoic acid + L-Tryptophan (R12055, EC 2.6.1.-). Catalysed by aromatic aminotransferase: 127341709.
* (Indol-3-yl)acetamide => Indole-3-acetate. (Indol-3-yl)acetamide + H2O <=> Indole-3-acetate + Ammonia (R03096, EC 3.5.1.4). Catalysed by amidase: 127311853, 127311858, 127330926, 127331679, 127331680, 127331685, 127331687, 127331693, 127336170.
* L-Tryptophan => Indolepyruvate. L-Tryptophan + Pyruvate <=> Indolepyruvate + L-Alanine (R10180, EC 2.6.1.99). Catalysed by L-tryptophan---pyruvate aminotransferase: 127292988, 127293019, 127341211.
* 2-Oxoadipate => Glutaryl-CoA. 2-Oxoadipate + CoA + NAD+ <=> Glutaryl-CoA + CO2 + NADH + H+ (R01933, EC 1.2.1.-). Catalysed by dihydrolipoyl dehydrogenase: 127291795, 127292417, 127326972, 127327076; 2-oxoglutarate dehydrogenase E2 component (dihydrolipoamide succinyltransferase): 127293788, 127331040.
* Crotonoyl-CoA => (S)-3-Hydroxybutanoyl-CoA. (S)-3-Hydroxybutanoyl-CoA <=> Crotonoyl-CoA + H2O (R03026, EC 4.2.1.17). Catalysed by enoyl-CoA hydratase: 127295574, 127295577.
* Acetoacetyl-CoA => Acetyl-CoA. 2 Acetyl-CoA <=> CoA + Acetoacetyl-CoA (R00238, EC 2.3.1.9). Catalysed by acetyl-CoA C-acetyltransferase: 127300405, 127330993, 127340724.
* 5-Hydroxykynurenine => 5-Hydroxykynurenamine. 5-Hydroxykynurenamine + CO2 <=> 5-Hydroxykynurenine (R04909, EC 4.1.1.28). Catalysed by aromatic-L-amino-acid/L-tryptophan decarboxylase: 127307779, 127314475, 127314479, 127314480, 127314481, 127320993, 127333114, 127333506.
* 5-Hydroxyindoleacetaldehyde => 5-Hydroxyindoleacetate. 5-Hydroxyindoleacetaldehyde + NAD+ + H2O <=> 5-Hydroxyindoleacetate + H+ + NADH (R04903, EC 1.2.1.3). Catalysed by aldehyde dehydrogenase (NAD+): 127294803, 127299665, 127306282, 127306899, 127306903, 127317280, 127331418, 127335770; aldehyde dehydrogenase family 7 member A1: 127301419.

Name of this pathway: Tryptophan metabolism - Lolium perenne (perennial ryegrass)
KEGG pathway lper00380
Class: Metabolism > Amino acid metabolism

[Modules complete in this genome]
* Melatonin biosynthesis, plants, tryptophan => serotonin => melatonin (M00936)
